A KEGG organism pathway
Organism: Aciduliprofundum sp. MAR08-339 (Prokaryotes > Archaea > Thermoplasmatota > Aciduliprofundum)
Derived from the reference map by orthology, which does not show that the pathway is active here.

Reaction sequence 1 (genes listed for only part of it)
Step 1: Oxaloacetate + Acetyl-CoA <=> Citrate. Citrate + CoA <=> Acetyl-CoA + H2O + Oxaloacetate (R00351, EC 2.3.3.5). Catalysed by 2-methylcitrate synthase: AciM339_1038.
Step 2: Citrate <=> Isocitrate. Reaction R01325 then R01900 or R01324. No gene is listed for this step.
Step 3: Isocitrate <=> 2-Oxoglutarate. Isocitrate + NAD+ <=> 2-Oxoglutarate + CO2 + NADH + H+ (R00709, EC 1.1.1.41). Catalysed by isocitrate dehydrogenase (NAD+): AciM339_1042.

Further reactions
2-Oxoglutarate <=> Succinyl-CoA. 2 Reduced ferredoxin + Succinyl-CoA + CO2 + 2 H+ <=> 2 Oxidized ferredoxin + 2-Oxoglutarate + CoA (R01197, EC 1.2.7.11, 1.2.7.3). Catalysed by 2-oxoglutarate/2-oxoacid ferredoxin oxidoreductase subunit alpha: AciM339_0992; 2-oxoglutarate/2-oxoacid ferredoxin oxidoreductase subunit beta: AciM339_0991; 2-oxoglutarate ferredoxin oxidoreductase subunit delta: AciM339_0993; 2-oxoglutarate ferredoxin oxidoreductase subunit gamma: AciM339_0990.
Succinyl-CoA <=> Succinate. ATP + Succinate + CoA <=> ADP + Orthophosphate + Succinyl-CoA (R00405, EC 6.2.1.5). Catalysed by succinyl-CoA synthetase alpha subunit: AciM339_1145; succinyl-CoA synthetase beta subunit: AciM339_1144.
Fumarate <=> (S)-Malate. (S)-Malate <=> Fumarate + H2O (R01082, EC 4.2.1.2). Catalysed by fumarate hydratase subunit alpha: AciM339_1146; fumarate hydratase subunit beta: AciM339_1147.
Pyruvate <=> Acetyl-CoA. 2 Reduced ferredoxin + Acetyl-CoA + CO2 + 2 H+ <=> 2 Oxidized ferredoxin + Pyruvate + CoA (R01196, EC 1.2.7.1, 1.2.7.11). Catalysed by pyruvate ferredoxin oxidoreductase alpha subunit: AciM339_1068; pyruvate ferredoxin oxidoreductase beta subunit: AciM339_1069; pyruvate ferredoxin oxidoreductase delta subunit: AciM339_1067; pyruvate ferredoxin oxidoreductase gamma subunit: AciM339_1066; 2-oxoglutarate/2-oxoacid ferredoxin oxidoreductase subunit alpha: AciM339_0992; 2-oxoglutarate/2-oxoacid ferredoxin oxidoreductase subunit beta: AciM339_0991; 2-oxoisovalerate/pyruvate ferredoxin oxidoreductase gamma subunit: AciM339_0766.
Oxaloacetate => Phosphoenolpyruvate. GTP + Oxaloacetate <=> GDP + Phosphoenolpyruvate + CO2 (R00431, EC 4.1.1.32). Catalysed by phosphoenolpyruvate carboxykinase (GTP): AciM339_0120.
Oxaloacetate => Phosphoenolpyruvate. ITP + Oxaloacetate <=> IDP + Phosphoenolpyruvate + CO2 (R00726, EC 4.1.1.32). Catalysed by phosphoenolpyruvate carboxykinase (GTP): AciM339_0120.
Pyruvate => Oxaloacetate. ATP + Pyruvate + HCO3- <=> ADP + Orthophosphate + Oxaloacetate (R00344, EC 6.4.1.1). Catalysed by pyruvate carboxylase subunit B: AciM339_1336.

The pathway described above: Citrate cycle (TCA cycle) - Aciduliprofundum sp. MAR08-339
KEGG pathway acf00020
Class: Metabolism > Carbohydrate metabolism

The citrate cycle (TCA cycle, Krebs cycle) is an important aerobic pathway for the final steps of the oxidation of carbohydrates and fatty acids. The cycle starts with acetyl-CoA, the activated form of acetate, derived from glycolysis and pyruvate oxidation for carbohydrates and from beta oxidation of fatty acids. The two-carbon acetyl group in acetyl-CoA is transferred to the four-carbon compound of oxaloacetate to form the six-carbon compound of citrate. In a series of reactions two carbons in citrate are oxidized to CO2 and the reaction pathway supplies NADH for use in the oxidative phosphorylation and other metabolic processes. The pathway also supplies important precursor metabolites including 2-oxoglutarate. At the end of the cycle the remaining four-carbon part is transformed back to oxaloacetate. According to the genome sequence data, many organisms seem to lack genes for the full cycle, but contain genes for specific segments.

Modules complete in this genome
Gluconeogenesis, oxaloacetate => fructose-6P (M00003)
Pyruvate oxidation, pyruvate => acetyl-CoA (M00307)
